# Phenylalanine, tyrosine and tryptophan biosynthesis - Hymenobacter latericius
KEGG pathway hyq00400
Organism: Hymenobacter latericius (Prokaryotes > Bacteria > Bacteroidota > Hymenobacter)
Projected from a reference pathway through KEGG orthologs, so not all of it need apply to this organism.
Only part of this genome's gene assignments is listed here.
Class: Metabolism > Amino acid metabolism

Reactions:
  2-Dehydro-3-deoxy-D-arabino-heptonate 7-phosphate => 3-Dehydroquinate. 2-Dehydro-3-deoxy-D-arabino-heptonate 7-phosphate <=> 3-Dehydroquinate + Orthophosphate (R03083, EC 4.2.3.4). Catalysed by 3-dehydroquinate synthase: aroB (OIS50_09820).
  3-Dehydroquinate <=> 3-Dehydroshikimate. 3-Dehydroquinate <=> 3-Dehydroshikimate + H2O (R03084, EC 4.2.1.10). Catalysed by 3-dehydroquinate dehydratase II: aroQ (OIS50_06470).
  Indoleglycerol phosphate <=> L-Tryptophan. L-Serine + Indoleglycerol phosphate <=> L-Tryptophan + D-Glyceraldehyde 3-phosphate + H2O (R02722, EC 4.2.1.20). Catalysed by tryptophan synthase alpha chain: trpA (OIS50_07640).
  Phenylpyruvate <=> L-Phenylalanine. L-Phenylalanine + 2-Oxoglutarate <=> Phenylpyruvate + L-Glutamate (R00694, EC 2.6.1.1, 2.6.1.9). Catalysed by aspartate aminotransferase: OIS50_09325; histidinol-phosphate aminotransferase: hisC (OIS50_05410).
  3-(4-Hydroxyphenyl)pyruvate <=> L-Tyrosine. L-Tyrosine + 2-Oxoglutarate <=> 3-(4-Hydroxyphenyl)pyruvate + L-Glutamate (R00734, EC 2.6.1.1, 2.6.1.9). Catalysed by aspartate aminotransferase: OIS50_09325; histidinol-phosphate aminotransferase: hisC.
  Indoleglycerol phosphate <=> Indole. Indoleglycerol phosphate <=> Indole + D-Glyceraldehyde 3-phosphate (R02340, EC 4.2.1.20). Catalysed by tryptophan synthase alpha chain: trpA.
  Indole => L-Tryptophan. L-Serine + Indole <=> L-Tryptophan + H2O (R00674, EC 4.2.1.20). Catalysed by tryptophan synthase alpha chain: trpA.

Modules complete in this genome:
  Tryptophan biosynthesis, chorismate => tryptophan (M00023)
